A KEGG organism pathway
Organism: Corynebacterium hesseae (Prokaryotes > Bacteria > Actinomycetota > Corynebacterium)
Derived from the reference map by orthology, which does not show that the pathway is active here.
Only part of this genome's gene assignments is listed here.

## Genes
  ruvC (R3O64_07385): crossover junction endodeoxyribonuclease RuvC [K01159; EC 3.1.21.10]
  dnaB (R3O64_12275): replicative DNA helicase [K02314; EC 5.6.2.3]
  dnaG (R3O64_09290): DNA primase [K02316; EC 2.7.7.101]
  polA (R3O64_07165): DNA polymerase I [K02335; EC 2.7.7.7]
  dnaE (R3O64_08510): DNA polymerase III subunit alpha [K02337; EC 2.7.7.7]
  dnaN (R3O64_00010): DNA polymerase III subunit beta [K02338; EC 2.7.7.7]
  holA (R3O64_09925): DNA polymerase III subunit delta [K02340; EC 2.7.7.7]
  R3O64_01190: DNA polymerase III subunit delta' [K02341; EC 2.7.7.7]
  R3O64_05695: 3'-5' exonuclease [K02342; EC 2.7.7.7]
  ruvB (R3O64_07375): holliday junction DNA helicase RuvB [K03551; EC 5.6.2.4]
  recA (R3O64_07790): recombination protein RecA [K03553]
  recX (R3O64_07785): regulatory protein [K03565]
  recO (R3O64_09355): DNA repair protein RecO (recombination protein O) [K03584]
  recF (R3O64_00015): DNA replication and repair protein RecF [K03629]
  recN (R3O64_06930): DNA repair protein RecN (Recombination protein N) [K03631]
  R3O64_03550: ATP-dependent DNA helicase UvrD2 [K03657; EC 5.6.2.4]

The pathway described above: Homologous recombination - Corynebacterium hesseae
KEGG pathway ches03440
Class: Genetic Information Processing > Replication and repair
